# Glycerolipid metabolism - Sutcliffiella cohnii
KEGG pathway bcoh00561
Organism: Sutcliffiella cohnii (Prokaryotes > Bacteria > Bacilli > Sutcliffiella)
Projected from a reference pathway through KEGG orthologs, so not all of it need apply to this organism.
Only part of this genome's gene assignments is listed here.
Class: Metabolism > Lipid metabolism

## Reactions
1,2-Diacyl-sn-glycerol => Phosphatidate. ATP + 1,2-Diacyl-sn-glycerol <=> ADP + Phosphatidate (R02240, EC 2.7.1.107). Catalysed by diacylglycerol kinase (ATP): BC6307_19020.
1,2-Diacyl-sn-glycerol => 1,2-Diacyl-3-alpha-D-glucosyl-sn-glycerol. UDP-glucose + 1,2-Diacyl-sn-glycerol <=> UDP + 1,2-Diacyl-3-alpha-D-glucosyl-sn-glycerol (R10850, EC 2.4.1.337). Catalysed by 1,2-diacylglycerol 3-alpha-glucosyltransferase: BC6307_05305.
